AGORA2 Eubacterium limosum ERR2221373: Histidine metabolism
Organism: Eubacterium limosum ERR2221373
10 reactions and 10 genes.

- ATP + 5-Phospho-alpha-D-ribose 1-diphosphate → Diphosphate + 1-(5-Phosphoribosyl)-ATP in the cytosol. ATP phosphoribosyltransferase (EC 2.4.2.17), encoded by ERR2221373.contigs.RAST.CDS.2756 or (ERR2221373.contigs.RAST.CDS.2757 and unknown gene).
- H2O + 1-(5-Phosphoribosyl)-ATP → H+ + Diphosphate + 1-(5-Phosphoribosyl)-AMP in the cytosol. phosphoribosyl-ATP pyrophosphatase (EC 3.6.1.31), encoded by ERR2221373.contigs.RAST.CDS.2749 and ERR2221373.contigs.RAST.CDS.2749.
- H2O + 1-(5-Phosphoribosyl)-AMP → 1-(5-Phosphoribosyl)-5-[(5-phosphoribosylamino)methylideneamino]imidazole-4-carboxamide in the cytosol. phosphoribosyl-AMP cyclohydrolase (EC 3.5.4.19), encoded by ERR2221373.contigs.RAST.CDS.2749 and ERR2221373.contigs.RAST.CDS.2749.
- 1-(5-Phosphoribosyl)-5-[(5-phosphoribosylamino)methylideneamino]imidazole-4-carboxamide ⇌ 5-[(5-phospho-1-deoxyribulos-1-ylamino)methylideneamino]-1-(5-phosphoribosyl)imidazole-4-carboxamide in the cytosol. 1-(5-phosphoribosyl)-5-[(5-phosphoribosylamino)methylideneamino)imidazole-4-carboxamide isomerase (EC 5.3.1.16), encoded by ERR2221373.contigs.RAST.CDS.2751.
- L-glutamine + 5-[(5-phospho-1-deoxyribulos-1-ylamino)methylideneamino]-1-(5-phosphoribosyl)imidazole-4-carboxamide → 5-Amino-1-(5-Phospho-D-ribosyl)imidazole-4-carboxamide + D-erythro-1-(Imidazol-4-yl)glycerol 3-phosphate + L-glutamate + H+ in the cytosol. Imidazole-glycerol-3-phosphate synthase (EC 2.4.2.-), encoded by ERR2221373.contigs.RAST.CDS.2752 and ERR2221373.contigs.RAST.CDS.2750.
- D-erythro-1-(Imidazol-4-yl)glycerol 3-phosphate → H2O + 3-(Imidazol-4-yl)-2-oxopropyl phosphate in the cytosol. imidazoleglycerol-phosphate dehydratase (EC 4.2.1.19), encoded by ERR2221373.contigs.RAST.CDS.2753.
- 2-Oxoglutarate + L-Histidinol phosphate ⇌ L-glutamate + 3-(Imidazol-4-yl)-2-oxopropyl phosphate in the cytosol. Histidinol-phosphate aminotransferase (EC 2.6.1.9), encoded by unknown gene and ERR2221373.contigs.RAST.CDS.2754.
- H2O + L-Histidinol phosphate → L-Histidinol + phosphate in the cytosol. histidinol-phosphatase (EC 3.1.3.15), encoded by ERR2221373.contigs.RAST.CDS.2037.
- L-Histidinol + NAD+ ⇌ H+ + L-Histidinal + NADH in the cytosol. L-histidinol:NAD+ oxidoreductase, encoded by ERR2221373.contigs.RAST.CDS.2755.
- H2O + L-Histidinal + NAD+ → 2 H+ + L-histidine + NADH in the cytosol. L-histidinal:NAD+ oxidoreductase, encoded by ERR2221373.contigs.RAST.CDS.2755.

Genes: ERR2221373.contigs.RAST.CDS.2756, ERR2221373.contigs.RAST.CDS.2757, ERR2221373.contigs.RAST.CDS.2755, ERR2221373.contigs.RAST.CDS.2037, ERR2221373.contigs.RAST.CDS.2754, ERR2221373.contigs.RAST.CDS.2752, ERR2221373.contigs.RAST.CDS.2750, ERR2221373.contigs.RAST.CDS.2753, ERR2221373.contigs.RAST.CDS.2749, ERR2221373.contigs.RAST.CDS.2751